A KEGG organism pathway
Organism: Apodemus sylvaticus (European woodmouse) (Eukaryotes > Animals > Mammals > Rodents)
Projected from a reference pathway through KEGG orthologs, so not all of it need apply to this organism.

Genes
Ada (127686214): adenosine deaminase [K01488; EC 3.5.4.4]
Cd40 (127686254): tumor necrosis factor receptor superfamily member 5 [K03160]
Cd40lg (127675403): tumor necrosis factor ligand superfamily member 5 [K03161]
Ung (127673403): uracil-DNA glycosylase [K03648; EC 3.2.2.27]
Il2rg (127674824): interleukin 2 receptor gamma [K05070]
Il7r (127666782): interleukin 7 receptor [K05072]
Tnfrsf13b (127695344): tumor necrosis factor receptor superfamily member 13B [K05150]
Tnfrsf13c (127667861): tumor necrosis factor receptor superfamily member 13C [K05151]
Tap1 (127669404): ATP-binding cassette, subfamily B (MDR/TAP), member 2 [K05653; EC 7.4.2.14]
Tap2 (127669405): ATP-binding cassette, subfamily B (MDR/TAP), member 3 [K05654; EC 7.4.2.14]
Lck (127681336): (RefSeq) tyrosine-protein kinase Lck isoform X1 [K05856; EC 2.7.10.2]
127689158: T-cell surface glycoprotein CD3 delta chain [K06450]
127689156: T-cell surface glycoprotein CD3 epsilon chain [K06451]
Cd4 (127679198): T-cell surface glycoprotein CD4 [K06454]
Cd8a (127678750): T-cell surface glycoprotein CD8 alpha chain [K06458]
Cd8b (127678747): T-cell surface glycoprotein CD8 beta chain [K06459]
Cd19 (127696626): B-lymphocyte antigen CD19 [K06465]
Ptprc (127697113): receptor-type tyrosine-protein phosphatase C [K06478; EC 3.1.3.48]
Cd79a (127673468): CD79A antigen [K06506]
Icos (127692603): inducible T-cell co-stimulator [K06713]
Ikbkg (127675793): inhibitor of nuclear factor kappa-B kinase subunit gamma [K07210]
127692552: tyrosine-protein kinase ZAP-70 [K07360; EC 2.7.10.2]
Btk (127674917): Bruton agammaglobulinemia tyrosine kinase [K07370; EC 2.7.10.2]
Blnk (127687466): B-cell linker protein [K07371]
Ciita (127695219): MHC class II transactivator [K08060; EC 2.7.11.1]
Rfx5 (127683014): regulatory factor X 5 [K08061]
Rfxank (127668678): regulatory factor X-associated ankyrin-containing protein [K08062]
Rfxap (127683344): regulatory factor X-associated protein [K08063]
Aire (127669966): autoimmune regulator [K10603]
Rag1 (127685660): V(D)J recombination-activating protein 1 [K10628; EC 2.3.2.27]
Dclre1c (127664343): DNA cross-link repair 1C protein [K10887; EC 3.1.-.-]
Rag2 (127685658): recombination-activating protein 2 [K10988]
Aicda (127679152): activation-induced cytidine deaminase [K10989; EC 3.5.4.38]
Jak3 (127668886): Janus kinase 3 [K11218; EC 2.7.10.2]
Orai1 (127672878): calcium release-activated calcium channel protein 1 [K16056]

This pathway is Primary immunodeficiency - Apodemus sylvaticus (European woodmouse).
KEGG pathway asyl05340
Class: Human Diseases > Immune disease
